A KEGG organism pathway
Organism: Pichia kudriavzevii (Eukaryotes > Fungi > Ascomycetes > Pichiomycetes)
The steps and any description are KEGG's general ones. This genome's genes are matched to them by orthology.

Reaction sequence 1 (genes listed for only part of it)
(1) (6Z,9Z,12Z,15Z,18Z,21Z)-Tetracosahexaenoyl-CoA => (2E,6Z,9Z,12Z,15Z,18Z,21Z)-Tetracosaheptaenoyl-CoA. (6Z,9Z,12Z,15Z,18Z,21Z)-Tetracosahexaenoyl-CoA + Oxygen <=> (2E,6Z,9Z,12Z,15Z,18Z,21Z)-Tetracosaheptaenoyl-CoA + Hydrogen peroxide (R07934, EC 1.3.3.6). Catalysed by acyl-CoA oxidase: C5L36_0C05250.
(2) (2E,6Z,9Z,12Z,15Z,18Z,21Z)-Tetracosaheptaenoyl-CoA => (3R,6Z,9Z,12Z,15Z,18Z,21Z)-3-Hydroxytetracosahexaenoyl-CoA. Reaction R07935. No gene is listed for this step.
(3) (3R,6Z,9Z,12Z,15Z,18Z,21Z)-3-Hydroxytetracosahexaenoyl-CoA => (6Z,9Z,12Z,15Z,18Z,21Z)-3-Oxotetracosahexaenoyl-CoA. Reaction R07936. No gene is listed for this step.
(4) (6Z,9Z,12Z,15Z,18Z,21Z)-3-Oxotetracosahexaenoyl-CoA => (4Z,7Z,10Z,13Z,16Z,19Z)-Docosahexaenoyl-CoA. (4Z,7Z,10Z,13Z,16Z,19Z)-Docosahexaenoyl-CoA + Acetyl-CoA <=> CoA + (6Z,9Z,12Z,15Z,18Z,21Z)-3-Oxotetracosahexaenoyl-CoA (R07937, EC 2.3.1.16). Catalysed by acetyl-CoA acyltransferase 1: C5L36_0A08380.
(5) New starting compound: (6Z,9Z,12Z,15Z,18Z)-Tetracosapentaenoyl-CoA => (2E,6Z,9Z,12Z,15Z,18Z)-Tetracosahexaenoyl-CoA. (6Z,9Z,12Z,15Z,18Z)-Tetracosapentaenoyl-CoA + Oxygen <=> (2E,6Z,9Z,12Z,15Z,18Z)-Tetracosahexaenoyl-CoA + Hydrogen peroxide (R07950, EC 1.3.3.6). Catalysed by acyl-CoA oxidase: C5L36_0C05250.
(6) (2E,6Z,9Z,12Z,15Z,18Z)-Tetracosahexaenoyl-CoA => (3R,6Z,9Z,12Z,15Z,18Z)-3-Hydroxytetracosapentaenoyl-CoA. Reaction R07951. No gene is listed for this step.
(7) (3R,6Z,9Z,12Z,15Z,18Z)-3-Hydroxytetracosapentaenoyl-CoA => (6Z,9Z,12Z,15Z,18Z)-3-Oxotetracosapentaenoyl-CoA. Reaction R07952. No gene is listed for this step.
(8) (6Z,9Z,12Z,15Z,18Z)-3-Oxotetracosapentaenoyl-CoA => (4Z,7Z,10Z,13Z,16Z)-Docosapentaenoyl-CoA. (4Z,7Z,10Z,13Z,16Z)-Docosapentaenoyl-CoA + Acetyl-CoA <=> CoA + (6Z,9Z,12Z,15Z,18Z)-3-Oxotetracosapentaenoyl-CoA (R07953, EC 2.3.1.16). Catalysed by acetyl-CoA acyltransferase 1: C5L36_0A08380.

Further reactions
- Palmitoyl-CoA => 3-Oxostearoyl-CoA + CO2 + CoA. Malonyl-CoA + Palmitoyl-CoA <=> 3-Oxostearoyl-CoA + CoA + CO2 (R07758, EC 2.3.1.199). Catalysed by fatty acid elongase 2: C5L36_0B09610; fatty acid elongase 3: C5L36_0D06190.
- 3-Oxostearoyl-CoA + NADPH + H+ => NADP+ + 3-Hydroxyoctadecanoyl-CoA. 3-Oxostearoyl-CoA + NADPH + H+ <=> 3-Hydroxyoctadecanoyl-CoA + NADP+ (R07759, EC 1.1.1.330). Catalysed by 17beta-estradiol 17-dehydrogenase / very-long-chain 3-oxoacyl-CoA reductase: C5L36_0E00580.
- 3-Hydroxyoctadecanoyl-CoA => (2E)-Octadecenoyl-CoA. 3-Hydroxyoctadecanoyl-CoA <=> (2E)-Octadecenoyl-CoA + H2O (R07760, EC 4.2.1.134). Catalysed by very-long-chain (3R)-3-hydroxyacyl-CoA dehydratase: C5L36_0C02520.
- NADPH + H+ + (2E)-Octadecenoyl-CoA => Stearoyl-CoA. (2E)-Octadecenoyl-CoA + NADPH + H+ <=> Stearoyl-CoA + NADP+ (R07761, EC 1.3.1.93). Catalysed by very-long-chain enoyl-CoA reductase: C5L36_0B10020.
- Stearoyl-CoA => Oleoyl-CoA. Stearoyl-CoA + 2 Ferrocytochrome b5 + Oxygen + 2 H+ <=> Oleoyl-CoA + 2 Ferricytochrome b5 + 2 H2O (R02222, EC 1.14.19.1). Catalysed by stearoyl-CoA desaturase (Delta-9 desaturase): C5L36_0D05980, C5L36_0C01510.
- Links Oleoyl-CoA and Linoleoyl-CoA. Oleoyl-CoA + 2 Ferrocytochrome b5 + Oxygen + 2 H+ <=> Linoleoyl-CoA + 2 Ferricytochrome b5 + 2 H2O (R11043, EC 1.14.19.6). Catalysed by omega-6 fatty acid desaturase / acyl-lipid omega-6 desaturase (Delta-12 desaturase): C5L36_0C09550, C5L36_0C09560.
- Palmitoyl-CoA => Palmitoleoyl-CoA. Palmitoyl-CoA + 2 Ferrocytochrome b5 + Oxygen + 2 H+ <=> Palmitoleoyl-CoA + 2 Ferricytochrome b5 + 2 H2O (R12173, EC 1.14.19.1). Catalysed by stearoyl-CoA desaturase (Delta-9 desaturase): C5L36_0D05980, C5L36_0C01510.

Name of this pathway: Biosynthesis of unsaturated fatty acids - Pichia kudriavzevii
KEGG pathway pkz01040
Class: Metabolism > Lipid metabolism

Modules complete in this genome
- Fatty acid elongation in endoplasmic reticulum (M00415)
